A KEGG organism pathway
Organism: Crocuta crocuta (spotted hyena) (Eukaryotes > Animals > Mammals > Carnivora)
The steps and any description are KEGG's general ones. This genome's genes are matched to them by orthology.
Only part of this genome's gene assignments is listed here.

## Interactions and regulation (reference wiring, genes placed by orthology)
- Key: -> activation, -| inhibition, => induced expression, =| repressed expression, --- binding, -+- dissociation, ..> indirect effect, -/- lost interaction, ... state change.
- L-Glutamate -> GRIA2/GRIA3
- 144227671 [GNAQ] -> PLCB1 group (PLCB1, PLCB4, PLCB3, PLCB2)
- PLCB1 group -> Diacylglycerol; D-myo-Inositol 1,4,5-trisphosphate
- D-myo-Inositol 1,4,5-trisphosphate -> ITPR1/ITPR2
- Diacylglycerol -> PRKCA/PRKCB/PRKCG
- Calcium cation -> RYR1
- ATXN2/ATXN2L/ATXN3 -> ITPR1/ITPR2
- PDYN -> GRIN1 group (GRIN1, GRIN2A, GRIN2C, GRIN2D, GRIN3B)
- ATXN3 -| the complex of PSMA6 group (PSMA6, PSMA2, PSMA4, PSMA7, PSMA8, PSMA5, PSMA1, PSMA3, PSMB6, PSMB3, PSMB2, PSMB5, PSMB1, PSMB4) + PSMC4 group (PSMC4, PSMC6, PSMC3, PSMD2, PSMD1, PSMD3, PSMD12, PSMD11, PSMD6, PSMD7, PSMD13, PSMD4, PSMD14, PSMD8, ADRM1, SEM1) (indirect effect)
- the complex of ERN1 + TRAF2 -> MAP3K5
- MAP3K5 -> MAPK9/MAPK8/MAPK10
- ATXN1L/ATXN1 -| KAT5
- KAT5 -/- ITPR1; ATP2A2/ATP2A3/ATP2A1; SLC1A6
- ATXN3 -/- BECN2/BECN1
- MTOR -| ULK1/ULK2 (phosphorylation)
- PIK3C3 -> 1-Phosphatidyl-1D-myo-inositol 3-phosphate
- 1-Phosphatidyl-1D-myo-inositol 3-phosphate -> WIPI2/WIPI1
- ATG2A/ATG2B --- WIPI2/WIPI1
- TBP/TBPL2/TBPL1 -/- XBP1
- TBP/TBPL2/TBPL1 -| RBPJL/RBPJ; SP1; GTF2B; NFYA
- RELN -> VLDLR
- VLDLR --- DAB1
- DAB1 -> PIK3CB group (PIK3CB, PIK3CD, PIK3CA, PIK3R3, PIK3R1, PIK3R2)
- PIK3CB group -> AKT3/AKT2/AKT1

## Genes
- PIK3C3 (144242627): phosphatidylinositol 3-kinase [K00914; EC 2.7.1.137]
- PIK3CB (144225483): phosphatidylinositol-4,5-bisphosphate 3-kinase catalytic subunit alpha/beta/delta [K00922; EC 2.7.1.153]
- PIK3CD (144231399): phosphatidylinositol-4,5-bisphosphate 3-kinase catalytic subunit alpha/beta/delta [K00922; EC 2.7.1.153]
- PIK3CA (144236923): phosphatidylinositol-4,5-bisphosphate 3-kinase catalytic subunit alpha/beta/delta [K00922; EC 2.7.1.153]
- PIK3R3 (144221580): phosphoinositide-3-kinase regulatory subunit alpha/beta/delta [K02649]
- PIK3R1 (144239466): phosphoinositide-3-kinase regulatory subunit alpha/beta/delta [K02649]
- PIK3R2 (144242202): phosphoinositide-3-kinase regulatory subunit alpha/beta/delta [K02649]
- PRKCA (144244983): classical protein kinase C alpha type [K02677; EC 2.7.11.13]
- PSMA1 (144229160): 20S proteasome subunit alpha 6 [K02725; EC 3.4.25.1]
- PSMA2 (144245768): 20S proteasome subunit alpha 2 [K02726; EC 3.4.25.1]
- PSMA3 (144235164): 20S proteasome subunit alpha 7 [K02727; EC 3.4.25.1]
- PSMA4 (144240111): 20S proteasome subunit alpha 3 [K02728; EC 3.4.25.1]
- PSMA5 (144232739): 20S proteasome subunit alpha 5 [K02729; EC 3.4.25.1]
- PSMA6 (144235645): 20S proteasome subunit alpha 1 [K02730; EC 3.4.25.1]
- PSMA7 (144225611): 20S proteasome subunit alpha 4 [K02731; EC 3.4.25.1]
- PSMA8 (144243098): 20S proteasome subunit alpha 4 [K02731; EC 3.4.25.1]
- PSMB1 (144226084): 20S proteasome subunit beta 6 [K02732; EC 3.4.25.1]
- PSMB2 (144222641): 20S proteasome subunit beta 4 [K02734; EC 3.4.25.1]
- PSMB3 (144244080): 20S proteasome subunit beta 3 [K02735; EC 3.4.25.1]
- PSMB4 (144238711): 20S proteasome subunit beta 7 [K02736; EC 3.4.25.1]
- PSMB5 (144236722): 20S proteasome subunit beta 5 [K02737; EC 3.4.25.1]
- PSMB6 (144217099): 20S proteasome subunit beta 1 [K02738; EC 3.4.25.1]
- PSMD2 (144223626): 26S proteasome regulatory subunit N1 [K03028]
- PSMD4 (144238689): 26S proteasome regulatory subunit N10 [K03029]
- PSMD14 (144229049): 26S proteasome regulatory subunit N11 [K03030]
- PSMD8 (144239728): 26S proteasome regulatory subunit N12 [K03031]
- PSMD1 (144226620): 26S proteasome regulatory subunit N2 [K03032]
- PSMD3 (144244024): 26S proteasome regulatory subunit N3 [K03033]
- PSMD12 (144245034): 26S proteasome regulatory subunit N5 [K03035]
- PSMD11 (144219595): 26S proteasome regulatory subunit N6 [K03036]
- PSMD6 (144228441): 26S proteasome regulatory subunit N7 [K03037]
- PSMD7 (144224596): 26S proteasome regulatory subunit N8 [K03038]
- PSMD13 (144222430): 26S proteasome regulatory subunit N9 [K03039]
- PSMC4 (144239693): 26S proteasome regulatory subunit 6B [K03063]
- PSMC6 (144234799): 26S proteasome regulatory subunit T4 [K03064]
- PSMC3 (144234143): 26S proteasome regulatory subunit T5 [K03065]
- TBP (144226082): transcription initiation factor TFIID TATA-box-binding protein [K03120]
- TBPL2 (144235005): transcription initiation factor TFIID TATA-box-binding protein [K03120]
- TBPL1 (144241568): transcription initiation factor TFIID TATA-box-binding protein [K03120]
- GTF2B (144216711): transcription initiation factor TFIIB [K03124]
- TRAF2 (144237367): TNF receptor-associated factor 2 [K03173; EC 2.3.2.27]
- CACNA1A (144233042): voltage-dependent calcium channel P/Q type alpha-1A [K04344]
- MAP3K5 (144241554): mitogen-activated protein kinase kinase kinase 5 [K04426; EC 2.7.11.25]
- MAPK9 (144216810): mitogen-activated protein kinase 8/9/10 (c-Jun N-terminal kinase) [K04440; EC 2.7.11.24]
- MAPK8 (144217028): mitogen-activated protein kinase 8/9/10 (c-Jun N-terminal kinase) [K04440; EC 2.7.11.24]
- MAPK10 (144232328): mitogen-activated protein kinase 8/9/10 (c-Jun N-terminal kinase) [K04440; EC 2.7.11.24]
- AKT3 (144229726): RAC serine/threonine-protein kinase [K04456; EC 2.7.11.1]
- AKT2 (144239761): RAC serine/threonine-protein kinase [K04456; EC 2.7.11.1]
- AKT1 (144241842): RAC serine/threonine-protein kinase [K04456; EC 2.7.11.1]
- 144227671: guanine nucleotide-binding protein G(q) subunit alpha [K04634]
- SP1 (144222804): transcription factor Sp1 [K04684]
- KCNC3 (144217531): potassium voltage-gated channel Shaw-related subfamily C member 3 [K04889]
- KCND3 (144244825): potassium voltage-gated channel Shal-related subfamily D member 3 [K04893]
- ITPR1 (144231304): inositol 1,4,5-triphosphate receptor type 1 [K04958]
- ITPR2 (144240273): inositol 1,4,5-triphosphate receptor type 2 [K04959]
- RYR1 (144239561): ryanodine receptor 1 [K04961]
- GRIA2 (144222522): glutamate receptor 2 [K05198]
- GRIA3 (144231074): glutamate receptor 3 [K05199]
- GRIN1 (144237839): glutamate receptor ionotropic, NMDA 1 [K05208]
- GRIN2A (144239245): glutamate receptor ionotropic, NMDA 2A [K05209]
- GRIN2C (144224984): glutamate receptor ionotropic, NMDA 2C [K05211]
- GRIN2D (144217561): glutamate receptor ionotropic, NMDA 2D [K05212]
- GRIN3B (144228702): glutamate receptor ionotropic, NMDA 3B [K05214]
- SLC1A6 (144237875): solute carrier family 1 (high affinity glutamate/aspartate transporter), member 6 [K05617]
- ATP2A2 (144218187): P-type Ca2+ transporter type 2A [K05853; EC 7.2.2.10]
- ATP2A3 (144219588): P-type Ca2+ transporter type 2A [K05853; EC 7.2.2.10]
- ATP2A1 (144228643): P-type Ca2+ transporter type 2A [K05853; EC 7.2.2.10]
- PLCB1 (144219189): phosphatidylinositol phospholipase C, beta [K05858; EC 3.1.4.11]
- PLCB4 (144219198): phosphatidylinositol phospholipase C, beta [K05858; EC 3.1.4.11]
- PLCB3 (144227830): phosphatidylinositol phospholipase C, beta [K05858; EC 3.1.4.11]
- PLCB2 (144231817): phosphatidylinositol phospholipase C, beta [K05858; EC 3.1.4.11]
- VDAC1 (144235190): voltage-dependent anion channel protein 1 [K05862]
- SLC25A5 (144222559): solute carrier family 25 (mitochondrial adenine nucleotide translocator), member 4/5/6/31 [K05863]
- SLC25A6 (144223940): solute carrier family 25 (mitochondrial adenine nucleotide translocator), member 4/5/6/31 [K05863]
- SLC25A4 (144230027): solute carrier family 25 (mitochondrial adenine nucleotide translocator), member 4/5/6/31 [K05863]
- SLC25A31 (144234450): solute carrier family 25 (mitochondrial adenine nucleotide translocator), member 4/5/6/31 [K05863]
- RBPJL (144232420): recombining binding protein suppressor of hairless [K06053]
- RBPJ (144241921): recombining binding protein suppressor of hairless [K06053]
- RELN (144217383): reelin [K06249; EC 3.4.21.-]
- ADRM1 (144225608): 26S proteasome regulatory subunit N13 [K06691]
- MTOR (144231382): serine/threonine-protein kinase mTOR [K07203; EC 2.7.11.1]
- NFYA (144232218): nuclear transcription factor Y, alpha [K08064]
- ULK2 (144217164): serine/threonine-protein kinase ULK2 [K08269; EC 2.7.11.1]
- ATG13 (144234162): autophagy-related protein 13 [K08331]
- PIK3R4 (144220570): phosphoinositide-3-kinase, regulatory subunit 4 [K08333; EC 2.7.11.1]
- BECN2 (144229668): beclin [K08334]
- BECN1 (144243953): beclin [K08334]
- ERN1 (144244977): serine/threonine-protein kinase/endoribonuclease IRE1 [K08852; EC 2.7.11.1, 3.1.26.-]
- AFG3L2 (144243196): AFG3 family protein [K08956; EC 3.4.24.-]
- XBP1 (144229456): X box-binding protein 1 [K09027]
- SEM1 (144232520): 26 proteasome complex subunit DSS1 [K10881]
- KAT5 (144227978): histone acetyltransferase HTATIP [K11304; EC 2.3.1.48]
- ATXN3 (144245569): ataxin-3 [K11863; EC 3.4.22.-]
- NOP56 (144233946): nucleolar protein 56 [K14564]
- VDAC2 (144243542): voltage-dependent anion channel protein 2 [K15040]
- VDAC3 (144239116): voltage-dependent anion channel protein 3 [K15041]
- PDYN (144233857): proenkephalin B (prodynorphin) [K15840]
- RB1CC1 (144225844): RB1-inducible coiled-coil protein 1 [K17589]
- TWNK (144218528): twinkle mtDNA helicase [K17680; EC 5.6.2.3]
- ATG14 (144234989): beclin 1-associated autophagy-related key regulator [K17889]
- ATG2A (144227944): autophagy-related protein 2 [K17906]
- ATG2B (144245473): autophagy-related protein 2 [K17906]
- WIPI2 (144227176): autophagy-related protein 18 [K17908]
- WIPI1 (144245030): autophagy-related protein 18 [K17908]
- ATXN10 (144226502): ataxin-10 [K19323]
- PRKCB (144228651): classical protein kinase C beta type [K19662; EC 2.7.11.13]
- PRKCG (144225799): classical protein kinase C gamma type [K19663; EC 2.7.11.13]
- ATG101 (144222778): autophagy-related protein 101 [K19730]
- VLDLR (144227707): very low-density lipoprotein receptor [K20053]
- DAB1 (144232407): disabled homolog 1 [K20054]
- MCU (144243521): calcium uniporter protein, mitochondrial [K20858]
- NRBF2 (144243524): nuclear receptor-binding factor 2 [K21246]
- ULK1 (144231197): serine/threonine-protein kinase ULK1 [K21357; EC 2.7.11.1]
- OMA1 (144234780): metalloendopeptidase OMA1, mitochondrial [K23010; EC 3.4.24.-]
- ATXN1L (144225181): ataxin-1 [K23616]
- ATXN1 (144236353): ataxin-1 [K23616]
- ATXN2 (144218221): ataxin-2 [K23625]
- ATXN2L (144228642): ataxin-2 [K23625]
- FGF14 (144223265): fibroblast growth factor 14 [K23920]
- SPTBN2 (144237735): spectrin beta, non-erythrocytic 2 [K23932]

Name of this pathway: Spinocerebellar ataxia - Crocuta crocuta (spotted hyena)
KEGG pathway ccru05017
Class: Human Diseases > Neurodegenerative disease

The autosomal dominant spinocerebellar ataxias (SCAs) are a group of progressive neurodegenerative diseases characterised by loss of balance and motor coordination due to the primary dysfunction of the cerebellum. Compelling evidence points to major aetiological roles for transcriptional dysregulation, protein aggregation and clearance, autophagy, the ubiquitin-proteasome system, alterations of calcium homeostasis, mitochondria defects, toxic RNA gain-of-function mechanisms and eventual cell death with apoptotic features of neurons during SCA disease progression.
